Pathway: Glutathione metabolism - Bacterioplanes sanyensis
KEGG pathway bsan00480
Organism: Bacterioplanes sanyensis (Prokaryotes > Bacteria > other Gammaproteobacteria > Bacterioplanes)
Projected from a reference pathway through KEGG orthologs, so not all of it need apply to this organism.
Class: Metabolism > Metabolism of other amino acids

## Glutathione biosynthesis, glutamate => glutathione (module M00118, complete in this genome)
(1) L-Glutamate => gamma-L-Glutamyl-L-cysteine. ATP + L-Glutamate + L-Cysteine <=> ADP + Orthophosphate + gamma-L-Glutamyl-L-cysteine (R00894, EC 6.3.2.2). Catalysed by glutamate---cysteine ligase: CHH28_03495.
(2) gamma-L-Glutamyl-L-cysteine => Glutathione. ATP + gamma-L-Glutamyl-L-cysteine + Glycine <=> ADP + Orthophosphate + Glutathione (R00497, EC 6.3.2.3). Catalysed by glutathione synthase: CHH28_05500.

## Further reactions
5-Oxoproline => L-Glutamate. ATP + 5-Oxoproline + 2 H2O <=> ADP + Orthophosphate + L-Glutamate (R00251, EC 3.5.2.9). Catalysed by 5-oxoprolinase (ATP-hydrolysing): CHH28_08135.
NADPH + Glutathione disulfide => NADP+ + Glutathione. 2 Glutathione + NADP+ <=> Glutathione disulfide + NADPH + H+ (R00115, EC 1.8.1.7). Catalysed by glutathione reductase (NADPH): CHH28_14530.
Glutathione => Glutathione disulfide. Hydrogen peroxide + 2 Glutathione <=> Glutathione disulfide + 2 H2O (R00274, EC 1.11.1.9). Catalysed by glutathione peroxidase: CHH28_13235, CHH28_16510.
Glutathione => Cys-Gly + L-Glutamate. Glutathione + H2O <=> Cys-Gly + L-Glutamate (R00494, EC 3.4.19.13). Catalysed by gamma-glutamyltranspeptidase / glutathione hydrolase: ggt (CHH28_02970).
Cys-Gly => Glycine + L-Cysteine. Cys-Gly + H2O <=> L-Cysteine + Glycine (R00899, EC 3.4.11.1, 3.4.11.2). Catalysed by leucyl aminopeptidase: CHH28_02555, CHH28_06770, CHH28_15170; aminopeptidase N: CHH28_18300.
Glutathione + L-Amino acid => (5-L-Glutamyl)-L-amino acid + Cys-Gly. Glutathione + L-Amino acid <=> Cys-Gly + (5-L-Glutamyl)-L-amino acid (R01262, EC 2.3.2.2). Catalysed by gamma-glutamyltranspeptidase / glutathione hydrolase: ggt.
RX + Glutathione => R-S-Glutathione. RX + Glutathione <=> Halide + R-S-Glutathione (R03522, EC 2.5.1.18). Catalysed by glutathione S-transferase: CHH28_02285, CHH28_02525, CHH28_16315, CHH28_18430, CHH28_18520.
R-S-Glutathione => R-S-Cysteinylglycine + L-Glutamate. R-S-Glutathione + H2O <=> R-S-Cysteinylglycine + L-Glutamate (R03916, EC 2.3.2.2). Catalysed by gamma-glutamyltranspeptidase / glutathione hydrolase: ggt.
R-S-Cysteinylglycine => S-Substituted L-cysteine + Glycine. R-S-Cysteinylglycine + H2O <=> S-Substituted L-cysteine + Glycine (R04951, EC 3.4.11.1, 3.4.11.2). Catalysed by leucyl aminopeptidase: CHH28_02555, CHH28_06770, CHH28_15170; aminopeptidase N: CHH28_18300.
Glutathione => Glutathione disulfide. 2 Glutathione + ROOH <=> Glutathione disulfide + H2O + ROH (R12578, EC 1.11.1.27). Catalysed by glutathione-dependent peroxiredoxin: CHH28_08085; glutaredoxin/glutathione-dependent peroxiredoxin: CHH28_11015.
NADP+ => NADPH. Isocitrate + NADP+ <=> 2-Oxoglutarate + CO2 + NADPH + H+ (R00267, EC 1.1.1.42). Catalysed by isocitrate dehydrogenase: CHH28_14275.
NADP+ => NADPH. beta-D-Glucose 6-phosphate + NADP+ <=> D-Glucono-1,5-lactone 6-phosphate + NADPH + H+ (R02736, EC 1.1.1.363, 1.1.1.49). Catalysed by glucose-6-phosphate 1-dehydrogenase: zwf (CHH28_12695).
L-Ornithine => Putrescine. L-Ornithine <=> Putrescine + CO2 (R00670, EC 4.1.1.17). Catalysed by ornithine decarboxylase: CHH28_07000.
Putrescine => Spermidine. S-Adenosylmethioninamine + Putrescine <=> 5'-Methylthioadenosine + Spermidine (R01920, EC 2.5.1.16). Catalysed by spermidine synthase: CHH28_05430.
Cadaverine => Aminopropylcadaverine. S-Adenosylmethioninamine + Cadaverine <=> 5'-Methylthioadenosine + Aminopropylcadaverine (R08359, EC 2.5.1.16). Catalysed by spermidine synthase: CHH28_05430.

## Modules complete in this genome
Glutathione biosynthesis, glutamate => glutathione (M00118)
